Polypeptide chain elongation in Pseudomonas agarici

Class: Protein biosynthesis. Proteins placed by automatic annotation (unreviewed entries).

Other members. Genes: efp (AWM79_21675, A0A0X1T707)
